Organism: Rattus norvegicus (translated from human by orthology)

Regulation collected from pathway and interaction resources:
- A0A0G2JSI8 regulates transcription of [this gene product] [HTRIdb; PMID 20610535]
- Foxp3 regulates transcription of [this gene product] [HTRIdb; PMID 20554955]
- Gata3 induces transcription of [this gene product] [HTRI, HTRIdb, DoRothEA confidence D; PMID 19559773]
- Binding partners, no direction known: Exoc7 [HPRD, SPIKE; PMID 16189514]; Wbp11 [HPRD, SPIKE; PMID 16189514, 16713569]; Zyx [HuRI, IntAct; PMID 29892012, 31515488, 32296183]

Target: Rtn4ip1
Identifier: A6K6W3